# Spliceosome - Rissa tridactyla (black-legged kittiwake)
KEGG pathway rtd03040
Organism: Rissa tridactyla (black-legged kittiwake) (Eukaryotes > Animals > Birds > other Neoaves)
Genes are placed on KEGG's reference pathway by orthology. The organism may not use every step.
Class: Genetic Information Processing > Transcription

[Genes]
* HSPA8 (128918545): heat shock cognate 71 kDa protein [K03283]
* SNW1 (128908201): SNW domain-containing protein 1 [K06063]
* PPIE (128918887): peptidyl-prolyl cis-trans isomerase E [K09564; EC 5.2.1.8]
* PPIH (128918364): peptidyl-prolyl cis-trans isomerase H [K09567; EC 5.2.1.8]
* PRPF19 (128909381): pre-mRNA-processing factor 19 [K10599; EC 2.3.2.27]
* SNRPB (128916598): small nuclear ribonucleoprotein-associated proteins B and B' [K11086]
* SNRPD1 (128905248): small nuclear ribonucleoprotein D1 [K11087]
* SNRPD3 (128917014): small nuclear ribonucleoprotein Sm D3 [K11088]
* SNRPA1 (128914935): U2 small nuclear ribonucleoprotein A' [K11092]
* SNRPB2 (128907603): U2 small nuclear ribonucleoprotein B'' [K11094]
* SNRPC (128900362): U1 small nuclear ribonucleoprotein C [K11095]
* SNRPD2 (128901755): small nuclear ribonucleoprotein D2 [K11096]
* SNRPE (128900228): small nuclear ribonucleoprotein E [K11097]
* SNRPF (128914484): small nuclear ribonucleoprotein F [K11098]
* SNRPG (128919621): small nuclear ribonucleoprotein G isoform X1 [K11099]
* LSM3 (128915505): U6 snRNA-associated Sm-like protein LSm3 [K12622]
* LSM4 (128900741): U6 snRNA-associated Sm-like protein LSm4 [K12623]
* LSM5 (128906140): U6 snRNA-associated Sm-like protein LSm5 [K12624]
* LSM6 (128910628): U6 snRNA-associated Sm-like protein LSm6 [K12625]
* LSM7 (128900489): U6 snRNA-associated Sm-like protein LSm7 [K12626]
* LSM8 (128910199): LSM8 homolog, U6 small nuclear RNA associated [K12627]
* PRPF4 (128917593): U4/U6 small nuclear ribonucleoprotein PRP4 [K12662]
* HNRNPA1 (128903824): LOW QUALITY PROTEIN: heterogeneous nuclear ribonucleoprotein A1 [K12741]
* HNRNPA3 (128912277): heterogeneous nuclear ribonucleoprotein A3 isoform X1 [K12741]
* DDX46 (128916080): probable ATP-dependent RNA helicase DDX46 [K12811; EC 5.6.2.7]
* DHX16 (128901724): pre-mRNA-splicing factor ATP-dependent RNA helicase DHX16 isoform X1 [K12813; EC 5.6.2.6]
* DHX38 (128908973): pre-mRNA-splicing factor ATP-dependent RNA helicase PRP16 [K12815; EC 5.6.2.6]
* CDC40 (128906852): pre-mRNA-processing factor 17 [K12816]
* PRPF18 (128904503): pre-mRNA-splicing factor 18 [K12817]
* DHX8 (128919178): ATP-dependent RNA helicase DHX8 isoform X1 [K12818; EC 5.6.2.6]
* SLU7 (128916125): pre-mRNA-processing factor SLU7 [K12819]
* DHX15 (128909792): ATP-dependent RNA helicase DHX15 isoform X1 [K12820; EC 5.6.2.6]
* PRPF40A (128912590): pre-mRNA-processing factor 40 [K12821]
* RBM25 (128908356): RNA-binding protein 25 [K12822]
* DDX5 (128918136): probable ATP-dependent RNA helicase DDX5 isoform X1 [K12823; EC 5.6.2.7]
* TCERG1 (128916090): transcription elongation regulator 1 [K12824]
* SF3A1 (128917102): splicing factor 3A subunit 1 [K12825]
* SF3A2 (128900541): splicing factor 3A subunit 2 [K12826]
* SF3A3 (128918939): splicing factor 3A subunit 3 [K12827]
* SF3B1 (128912460): splicing factor 3B subunit 1 [K12828]
* SF3B3 (128908493): splicing factor 3B subunit 3 [K12830]
* SF3B4 (128901015): splicing factor 3B subunit 4 [K12831]
* SF3B5 (128907779): splicing factor 3B subunit 5 [K12832]
* SF3B6 (128907343): pre-mRNA branch site protein p14 [K12833]
* PHF5A (128906866): PHD finger-like domain-containing protein 5A [K12834]
* DDX42 (128919119): ATP-dependent RNA helicase DDX42 isoform X1 [K12835; EC 5.6.2.7]
* U2AF1 (128905622): splicing factor U2AF 35 kDa subunit [K12836]
* PUF60 (128904849): poly(U)-binding-splicing factor PUF60 [K12838]
* SMNDC1 (128910808): survival of motor neuron-related-splicing factor 30 [K12839]
* RBM17 (128913675): splicing factor 45 [K12840]
* CHERP (128900768): calcium homeostasis endoplasmic reticulum protein [K12841]
* U2SURP (128910909): U2-associated protein SR140 [K12842]
* PRPF3 (128901047): U4/U6 small nuclear ribonucleoprotein PRP3 [K12843]
* SNU13 (128901725): NHP2-like protein 1 [K12845]
* SNRNP27 (128919627): U4/U6.U5 tri-snRNP-associated protein 3 [K12846]
* USP39 (128900107): U4/U6.U5 tri-snRNP-associated protein 2 [K12847]
* ZMAT2 (128916087): U4/U6.U5 tri-snRNP component SNU23 [K12848]
* PRPF38A (128913269): pre-mRNA-splicing factor 38A [K12849]
* PRPF38B (128913892): pre-mRNA-splicing factor 38B [K12850]
* EFTUD2 (128919321): 116 kDa U5 small nuclear ribonucleoprotein component [K12852]
* SNRNP200 (128919590): U5 small nuclear ribonucleoprotein 200 kDa helicase isoform X1 [K12854; EC 5.6.2.6]
* PRPF6 (128916488): pre-mRNA-processing factor 6 [K12855]
* PRPF8 (128912450): pre-mRNA-processing factor 8 [K12856]
* SNRNP40 (128918986): Prp8 binding protein [K12857]
* DDX23 (128901259): probable ATP-dependent RNA helicase DDX23 isoform X1 [K12858; EC 5.6.2.7]
* TXNL4A (128905463): U5 snRNP protein, DIM1 family [K12859]
* CDC5L (128907091): pre-mRNA-splicing factor CDC5/CEF1 [K12860]
* BCAS2 (128900432): pre-mRNA-splicing factor SPF27 [K12861]
* PLRG1 (128910111): pleiotropic regulator 1 [K12862]
* CWC15 (128904572): protein CWC15 [K12863]
* CTNNBL1 (128916429): beta-catenin-like protein 1 [K12864]
* WBP11 (128904626): WW domain-binding protein 11 isoform X1 [K12866]
* SYF2 (128918775): pre-mRNA-splicing factor SYF2 [K12868]
* CRNKL1 (128907235): crooked neck [K12869]
* ISY1 (128915884): pre-mRNA-splicing factor ISY1 [K12870]
* CCDC12 (128906103): coiled-coil domain-containing protein 12 [K12871]
* RBM22 (128915983): pre-mRNA-splicing factor RBM22/SLT11 [K12872]
* BUD31 (128913439): bud site selection protein 31 [K12873]
* AQR (128908465): intron-binding protein aquarius [K12874]
* RBM8A (128901122): RNA-binding protein 8A [K12876]
* MAGOH (128913548): protein mago nashi homolog [K12877]
* THOC1 (128904860): THO complex subunit 1 isoform X1 [K12878]
* THOC2 (128914482): THO complex subunit 2 [K12879]
* THOC3 (128916134): THO complex subunit 3 isoform X1 [K12880]
* ALYREF (128917885): THO complex subunit 4 [K12881]
* NCBP1 (128902596): nuclear cap-binding protein subunit 1 isoform X1 [K12882]
* NCBP2 (128911211): nuclear cap-binding protein subunit 2 [K12883]
* 128914675: nuclear cap-binding protein subunit 2 [K12883]
* 128901870: heterogeneous nuclear ribonucleoprotein C1/C2 [K12884]
* RBMX (128914774): heterogeneous nuclear ribonucleoprotein G [K12885]
* 128902062: heterogeneous nuclear ribonucleoprotein K [K12886]
* HNRNPK (128902299): heterogeneous nuclear ribonucleoprotein K [K12886]
* HNRNPM (128900517): heterogeneous nuclear ribonucleoprotein M [K12887]
* HNRNPU (128906657): heterogeneous nuclear ribonucleoprotein U [K12888]
* SRSF1 (128912593): serine/arginine-rich splicing factor 1 [K12890]
* SRSF2 (128917943): serine/arginine-rich splicing factor 2/8 [K12891]
* SRSF3 (128900336): serine/arginine-rich splicing factor 3 [K12892]
* 128908468: serine/arginine-rich splicing factor 4/5/6 [K12893]
* SRSF5 (128909228): serine/arginine-rich splicing factor 4/5/6 [K12893]
* SRSF6 (128916640): serine/arginine-rich splicing factor 4/5/6 [K12893]
* SRSF4 (128918948): serine/arginine-rich splicing factor 4/5/6 [K12893]
* 128906771: serine/arginine-rich splicing factor 7 [K12896]
* SRSF7 (128907042): serine/arginine-rich splicing factor 7 [K12896]
* TRA2A (128905036): transformer-2 protein homolog alpha isoform X1 [K12897]
* TRA2B (128911302): transformer-2 protein homolog beta isoform X1 [K12897]
* SRSF10 (128918821): serine\/arginine-rich splicing factor 10 isoform X1 [K12900]
* EIF4A3 (128906557): eukaryotic initiation factor 4A-III [K13025; EC 5.6.2.7]
* BUD13 (128918539): pre-mRNA-splicing factor CWC26 [K13106]
* RBMX2 (128914507): RNA-binding motif protein, X-linked 2 [K13107]
* SNIP1 (128918824): smad nuclear-interacting protein 1 [K13108]
* THOC5 (128917163): THO complex subunit 5 homolog isoform X1 [K13174]
* THOC7 (128915768): THO complex subunit 7 homolog [K13176]
* 128917317: U4 spliceosomal RNA [K14278]
* 128904693: U5 spliceosomal RNA [K14279]
* 128913229: U5 spliceosomal RNA [K14279]
* 128914427: U5 spliceosomal RNA [K14279]
* 128914429: U5 spliceosomal RNA [K14279]
* CASC3 (128903524): protein CASC3 isoform X1 [K14323]
* CWC25 (128919131): pre-mRNA-splicing factor CWC25 [K28450]
* YJU2 (128900771): splicing factor YJU2 [K28527]
